# Csnk2b
Organism: Rattus norvegicus (translated from human by orthology)
Modification: phosphorylation
Protein name: Casein kinase II subunit beta

Substrates and sites (the sources may list a subunit or partner of the modifying enzyme):
Atf4: Ser215 [PhosphoSite, SIGNOR; PMID 23123191]
Bid: Thr59 [SIGNOR; PMID 11583622]
Cacna1s: Ser862 [SIGNOR; PMID 20937870]
Csnk2b: Ser2 [HPRD, KEA, SIGNOR, phosphoELM; PMID 18691976, 1939094, 19651622, 20068231, 17081983]; Ser3 [HPRD, KEA, RLIMS-P, phosphoELM; PMID 18691976, 1939094, 19651622, 20068231, 17081983, 8119294]
Ctnnb1: Ser29 [SIGNOR; PMID 12432063]; Thr102 [SIGNOR; PMID 12432063]; Thr112 [SIGNOR; PMID 12432063]
D3ZLU8: Ser214 [HPRD, KEA, PhosphoSite, SIGNOR, phosphoELM; PMID 10327653, 19413330, 19664994]
D3ZMS2: Ser739 [HPRD, KEA, PhosphoSite, SIGNOR, phosphoELM; PMID 12591939, 18669648, 19664994, 19664995, 15302935]
Dlg3: Ser632 [PhosphoSite]
Eif5: Ser174 [HPRD, KEA, SIGNOR; PMID 11861906]; Ser387 [HPRD, KEA, PhosphoSite, SIGNOR, phosphoELM; PMID 11861906, 17287340, 18452278, 18669648, 18691976, 19413330, 19415658, 19651622, 20068231, 16227438, 17081983]; Ser388 [HPRD, KEA, PhosphoSite, SIGNOR, phosphoELM; PMID 11861906, 17287340, 18452278, 18669648, 18691976, 19413330, 19415658, 19651622, 20068231, 16227438, 17081983]
Fgf14: Ser228 [SIGNOR; PMID 26917740]; Ser230 [SIGNOR; PMID 26917740]
Irs1: Ser24 [HPRD, KEA, PhosphoSite, SIGNOR, phosphoELM; PMID 15849359, 8349691]; Thr88 [SIGNOR; PMID 8349691]; Ser99 [HPRD, SIGNOR; PMID 8349691]; Ser325 [HPRD, KEA, PhosphoSite, SIGNOR; PMID 8349691]; Thr497 [SIGNOR; PMID 8349691]; Thr806 [SIGNOR; PMID 8349691]
Mme: Ser6 [HPRD, KEA, PhosphoSite, SIGNOR; PMID 18578522, 20166139, 8943850]; Thr25 [KEA; PMID 8943850]
Myh9: Ser1917 [PhosphoSite]
NP+001101107: Ser715 [PhosphoSite, SIGNOR; PMID 23287549]
Ncf1: Ser208 [KEA; PMID 11485312, 11535139]; Ser349 [KEA; PMID 11485312, 11535139, 15629715, 8089108, 8626435]
Ocln: Thr404 [HPRD, KEA, PhosphoSite, SIGNOR, phosphoELM; PMID 12804768]; Thr405 [SIGNOR; PMID 12804768]; Ser409 [HPRD, KEA, PhosphoSite, SIGNOR, phosphoELM; PMID 12804768, 20166139]
Olig2: Ser13 [PhosphoSite]
Set: Ser9 [SIGNOR; PMID 23374587]
Sort1: Ser819 [PhosphoSite]
Srpk1: Ser51 [HPRD, KEA, PhosphoSite, phosphoELM; PMID 12565829, 17081983]
Tp53: Thr18 [HPRD, KEA, PhosphoSite, phosphoELM; PMID 10747897, 10951572, 11709713, 11883897, 10606744, 10673501, 11551930]; Ser390 [PhosphoSite]
Tpm1: Ser283 [PhosphoSite]
Uso1: Ser940 [HPRD, KEA, SIGNOR; PMID 10931861, 11396975, 18452278, 18669648, 19413330, 19415658, 19651622, 19664995, 20068231, 20166139, 9478999]